Organism: Oppiella nova. Proteins placed by automatic annotation (unreviewed entries).

Member. Genes: ONB1V03_LOCUS15959 (A0A7R9QWF8)
  sphinganine + octadecanoyl-CoA = N-(octadecanoyl)-sphinganine + CoA + H(+) [RHEA:36547]
Other members. Genes: ONB1V03_LOCUS2583 (A0A7R9LF00), ONB1V03_LOCUS14693 (A0A7R9MDE1), ONB1V03_LOCUS16578 (A0A7R9MHF2), ONB1V03_LOCUS18626 (A0A7R9MMY7)

Pathway: sphingolipid metabolism (lipid metabolism) in Oppiella nova.
